A KEGG organism pathway
Organism: Capnocytophaga canis (Prokaryotes > Bacteria > Bacteroidota > Capnocytophaga)
The steps and any description are KEGG's general ones. This genome's genes are matched to them by orthology.
Only part of this genome's gene assignments is listed here.

## Reactions
  L-Glutamine => Carbamoyl phosphate. 2 ATP + L-Glutamine + HCO3- + H2O <=> 2 ADP + Orthophosphate + L-Glutamate + Carbamoyl phosphate (R00575, EC 6.3.5.5). Catalysed by carbamoyl-phosphate synthase large subunit: carB (ACF3OB_02225).
  Orotate + 5-Phospho-alpha-D-ribose 1-diphosphate <=> Orotidine 5'-phosphate. Orotidine 5'-phosphate + Diphosphate <=> Orotate + 5-Phospho-alpha-D-ribose 1-diphosphate (R01870, EC 2.4.2.10). Catalysed by orotate phosphoribosyltransferase: pyrE (ACF3OB_11050).
  Uridine => UMP. ATP + Uridine <=> ADP + UMP (R00964, EC 2.7.1.48). Catalysed by uridine kinase: udk (ACF3OB_11330).
  Uridine => UMP. UTP + Uridine <=> UDP + UMP (R00967). Catalysed by uridine kinase: udk.
  Uridine => UMP. GTP + Uridine <=> GDP + UMP (R00968, EC 2.7.1.48). Catalysed by uridine kinase: udk.
  Uridine => UMP. ITP + Uridine <=> IDP + UMP (R00970). Catalysed by uridine kinase: udk.
  Uridine => UMP. dGTP + Uridine <=> dGDP + UMP (R01880). Catalysed by uridine kinase: udk.
  Uridine => UMP. dTTP + Uridine <=> dTDP + UMP (R02097). Catalysed by uridine kinase: udk.
  Uridine => UMP. dCTP + Uridine <=> dCDP + UMP (R02327). Catalysed by uridine kinase: udk.
  Uridine => UMP. dUTP + Uridine <=> dUDP + UMP (R02332). Catalysed by uridine kinase: udk.
  Cytidine => CMP. ATP + Cytidine <=> ADP + CMP (R00513, EC 2.7.1.48). Catalysed by uridine kinase: udk.
  Cytidine => CMP. UTP + Cytidine <=> UDP + CMP (R00516). Catalysed by uridine kinase: udk.
  Cytidine => CMP. GTP + Cytidine <=> GDP + CMP (R00517, EC 2.7.1.48). Catalysed by uridine kinase: udk.
  Cytidine => CMP. dATP + Cytidine <=> dADP + CMP (R01548). Catalysed by uridine kinase: udk.
  Cytidine => CMP. dGTP + Cytidine <=> dGDP + CMP (R02091). Catalysed by uridine kinase: udk.
  Cytidine => CMP. dCTP + Cytidine <=> dCDP + CMP (R02371). Catalysed by uridine kinase: udk.
  Cytidine => CMP. dUTP + Cytidine <=> dUDP + CMP (R02372). Catalysed by uridine kinase: udk.

The pathway described above: Pyrimidine metabolism - Capnocytophaga canis
KEGG pathway cacs00240
Class: Metabolism > Nucleotide metabolism
